# Protein homeostasis > proteolysis > metallopeptidase activities

Organism: Hordeum vulgare
Source: MapMan bin assignment (PLAZA 5.0)

Protein homeostasis > proteolysis > metallopeptidase activities > M3-class metalloprotease (3):
- Horvu_MOREX_3H01G550900
- Horvu_MOREX_7H01G611100
- Horvu_MOREX_6H01G605100

Protein homeostasis > proteolysis > metallopeptidase activities > M8-class metalloprotease (Leishmanolysin) (1):
Horvu_MOREX_4H01G064400

Protein homeostasis > proteolysis > metallopeptidase activities > M10-class metalloprotease (Matrixin) (5):
Horvu_MOREX_2H01G727900, Horvu_MOREX_1H01G355900, Horvu_MOREX_6H01G475900, Horvu_MOREX_7H01G225900, Horvu_MOREX_4H01G531300

Protein homeostasis > proteolysis > metallopeptidase activities > M16 families (4):
Horvu_MOREX_4H01G268600, Horvu_MOREX_3H01G288900, Horvu_MOREX_2H01G259800, Horvu_MOREX_3H01G462600

Protein homeostasis > proteolysis > metallopeptidase activities > M48 families (5):
Horvu_MOREX_3H01G091100, Horvu_MOREX_5H01G081500, Horvu_MOREX_6H01G394200, Horvu_MOREX_6H01G457300, Horvu_MOREX_6H01G457800

Protein homeostasis > proteolysis > metallopeptidase activities > aminopeptidase activities (24):
Horvu_MOREX_3H01G695100 Horvu_MOREX_2H01G612600 Horvu_MOREX_2H01G545500 Horvu_MOREX_4H01G019900 Horvu_MOREX_1H01G301200 Horvu_MOREX_1H01G146500 Horvu_MOREX_3H01G290000 Horvu_MOREX_3H01G395200 Horvu_MOREX_5H01G669700 Horvu_MOREX_5H01G169100 Horvu_MOREX_7H01G599300 Horvu_MOREX_5H01G305600 Horvu_MOREX_5H01G702300 Horvu_MOREX_7H01G341400 Horvu_MOREX_2H01G079900 Horvu_MOREX_6H01G537000 Horvu_MOREX_2H01G314700 Horvu_MOREX_6H01G257900 Horvu_MOREX_2H01G545600 Horvu_MOREX_5H01G352200 Horvu_MOREX_6H01G321600 Horvu_MOREX_7H01G102600 Horvu_MOREX_5H01G324500 Horvu_MOREX_6H01G492300

Protein homeostasis > proteolysis > metallopeptidase activities > carboxypeptidase activities (9):
Horvu_MOREX_7H01G088400 Horvu_MOREX_3H01G422300 Horvu_MOREX_2H01G544500 Horvu_MOREX_3H01G424100 Horvu_MOREX_3H01G422400 Horvu_MOREX_5H01G609500 Horvu_MOREX_7H01G698400 Horvu_MOREX_6H01G067000 Horvu_MOREX_2H01G333400

Protein homeostasis > proteolysis > metallopeptidase activities > FtsH endopeptidase activities (16):
Horvu_MOREX_1H01G464600, Horvu_MOREX_1H01G616700, Horvu_MOREX_2H01G482800, Horvu_MOREX_3H01G297500, Horvu_MOREX_3H01G323700, Horvu_MOREX_3H01G530700, Horvu_MOREX_5H01G709900, Horvu_MOREX_5H01G710000, Horvu_MOREX_5H01G710200, Horvu_MOREX_5H01G710300, Horvu_MOREX_5H01G710600, Horvu_MOREX_6H01G293100, Horvu_MOREX_6H01G364200, Horvu_MOREX_7H01G216000, Horvu_MOREX_7H01G640700, Horvu_MOREX_7H01G741700

Identifier: 19.4.5
Parent bin: Protein homeostasis > proteolysis
Child terms with annotated genes: Protein homeostasis > proteolysis > metallopeptidase activities > M3-class metalloprotease (3); Protein homeostasis > proteolysis > metallopeptidase activities > M8-class metalloprotease (Leishmanolysin) (1); Protein homeostasis > proteolysis > metallopeptidase activities > M10-class metalloprotease (Matrixin) (5); Protein homeostasis > proteolysis > metallopeptidase activities > M16 families (4); Protein homeostasis > proteolysis > metallopeptidase activities > M48 families (5); Protein homeostasis > proteolysis > metallopeptidase activities > aminopeptidase activities (24); Protein homeostasis > proteolysis > metallopeptidase activities > carboxypeptidase activities (9); Protein homeostasis > proteolysis > metallopeptidase activities > FtsH endopeptidase activities (16)
